L-lysine degradation via saccharopine pathway in Novosphingobium resinovorum

Class: Amino-acid degradation. Proteins placed by automatic annotation (unreviewed entries).

Sub-pathway: glutaryl-CoA from L-lysine
Step 6 of 6: dihydrolipoyllysine-residue succinyltransferase (EC 2.3.1.61). Genes: BES08_09065 (A0A1D8A442)
  N(6)-[(R)-dihydrolipoyl]-L-lysyl-[protein] + succinyl-CoA = N(6)-[(R)-S(8)-succinyldihydrolipoyl]-L-lysyl-[protein] + CoA [RHEA:15213]
